superpathway of scopolin and esculin biosynthesis

Organism: Chromochloris zofingiensis
Source: CzofingiensisCyc enzyme list, placed on PMN pathways by enzyme name (computationally predicted pathway/genome database)

Reaction steps:
[phenylpropanoid biosynthesis, initial reactions]
1. L-phenylalanine => trans-cinnamate + ammonium (EC 4.3.1.25, 4.3.1.24; PHENYLALANINE-AMMONIA-LYASE-RXN)
   no enzyme is linked to this step in the database
2. H+ + trans-cinnamate + dioxygen + NADPH => H2O + NADP+ + 4-coumarate (EC 1.14.13.11; TRANS-CINNAMATE-4-MONOOXYGENASE-RXN)
   enzyme: cinnamate 4-hydroxylase, encoded by Cz10g28330
3. 4-coumarate => (E)-2,4-dihydroxycinnamate (EC 1; RXN-14167)
   no enzyme is linked to this step in the database
4. (E)-2,4-dihydroxycinnamate => (Z)-2,4-dihydroxycinnamate (EC 5.2; RXN-14166)
   no enzyme is linked to this step in the database
5. (Z)-2,4-dihydroxycinnamate => umbelliferone (RXN-14168)
   no enzyme is linked to this step in the database
6. umbelliferone => esculetin (RXN-14165)
   no enzyme is linked to this step in the database
7. S-adenosyl-L-methionine + esculetin => scopoletin + S-adenosyl-L-homocysteine + H+ (EC 2.1.1; RXN-13473)
   no enzyme is linked to this step in the database
8. H+ + 4-coumarate + NADPH + dioxygen => trans-caffeate + H2O + NADP+ (EC 1.14.14.96; RXN-1103)
   no enzyme is linked to this step in the database
   follows step 2
9. S-adenosyl-L-methionine + trans-caffeate => H+ + ferulate + S-adenosyl-L-homocysteine (EC 2.1.1.68; RXN-1104)
   no enzyme is linked to this step in the database
10. ferulate + 2-oxoglutarate + dioxygen => (E)-6'-hydroxyferulate + succinate + CO2 (RXN-14071)
   no enzyme is linked to this step in the database
11. (E)-6'-hydroxyferulate => (Z)-6'-hydroxyferulate (EC 5.2; RXN-14070)
   no enzyme is linked to this step in the database
12. (Z)-6'-hydroxyferulate => scopoletin (RXN-14072)
   no enzyme is linked to this step in the database
13. UDP-α-D-glucose + scopoletin => H+ + scopolin + UDP (EC 2.4.1.128; SCOPOLETIN-GLUCOSYLTRANSFERASE-RXN)
   no enzyme is linked to this step in the database
   follows step 7
14. esculetin + D-glucopyranose <=> esculin + H2O (EC 2.4.1; RXN-13470)
   no enzyme is linked to this step in the database
   follows step 6

Genes (1): Cz10g28330

Identifier: PWY-7186
Synonyms: post-harvest physiological deterioration hydroxycoumarin and hydrocycoumarin glucoside biosynthesis; PPD hydroxycoumarin and hydrocycoumarin glucoside biosynthesis
Pathway class: Coumarins Biosynthesis
Sub-pathways: phenylpropanoid biosynthesis, initial reactions

Summary (from the reference record of this pathway):
General Background In cassava, rapid post-harvest physiological deterioration (PPD) causes significant losses for farmers each year. Cassava is an important staple food crop in developing countries and serves as the second highest source of calories in sub-Saharan Africa. Unfortunately, around a quarter of the annual cassava crop can be lost due to PPD in Africa [PMID 21526968]. Therefore, efforts are underway to characterize the biochemical pathways that contribute to PPD. The formation of scopolin,scopoletin, esculin, and esculetin begins in cassava plants shortly after they are cut and there is strong evidence that scopoletin contributes to the deterioration of cassava tubers. Scopoletin (7-hydroxy-6-methoxy coumarin) is a hydroxycoumarin. It is found in a number of plant species including Arabidopsis, cassava, sweet potato, sunflower, cotton and tobacco [PMID 19004461, 18547395]. Scopoletin is thought to be involved in plant defense responses. In tobacco, accumulation of scopoletin was shown to strongly correlate with tobacco mosaic virus-induced localized acquired resistance [PMID 12060240]. Scopoletin appears to have many pharmacological effects as well, such as antidepressant [PMID 20599906], anti-arthritic [PMID 21078410],and anti-gastro-esophageal inflammatory [PMID 21163341]. It may also help to ameliorate insulin resistance [PMID 20886413] treat of hypertriglyceridemia [PMID 17786283]. In addition, it was also shown to have antitermite activity [PMID 20563628]. About This Pathway Despite the importance of this pathway for plant and human health, many details on the reactions and enzymes involved in scopolin and scopoletin biosynythesis remain unclear, and may differ between different species. The first reaction, presumably catalyzed by a phenylalanine ammonia lyase in cassava, is likely found in all species. However, the downstream reactions including hydroxylations, isomerizations, etc., are generally less-well characterized and likely less conserved. For instance, genetic and biochemical evidence in Arabidopsis support the conclusion that in this species scopoletin is derived from feruloyl-CoA, not ferulate [PMID 18547395], as shown in the scopoletin biosynthesis parthway. However, experiments carried out using isotopically labeled substrates did not reveal a CoA dependence for scopolin biosynthesis in cassava as depicted in this pathway [PMID 19004461]. At least three different biosynthetic routes for scopolin have been suggested [PMID 19004461] however, isotopic feeding experiments reveal that the dominant pathway for scopolin biosynthesis proceeds through ferulate. In contrast, esculetin and esculin are primarily made via 2'4'-dihydroxycinnamate. Only a small amount of esculetin is methylated to form scopoletin in Manihot esculenta [PMID 19004461].
